Organism: Mus musculus (translated from human by orthology)

Regulation collected from pathway and interaction resources:
Foxp3 (Forkhead box protein P3) regulates transcription of [this gene product] [HTRIdb; PMID 20554955]
Binding partners, no direction known: Atp5f1c [HPRD, SPIKE; PMID 16169070]

Target: Ndufb3
Identifier: Q9CQZ6
Protein name: NADH dehydrogenase [ubiquinone] 1 beta subcomplex subunit 3